[NiFe] hydrogenase maturation in Thermoanaerobacter thermocopriae

Class: Protein modification. Proteins placed by automatic annotation (unreviewed entries).

Member. Genes: Thit_1609 (D3T3Q8)
  C-terminal L-cysteinyl-[HypE protein] + carbamoyl phosphate + ATP + H2O = C-terminal S-carboxamide-L-cysteinyl-[HypE protein] + AMP + phosphate + diphosphate + H(+) [RHEA:55636]
